MapMan bin: Cell cycle organisation > DNA replication > telomere replication > telomere integrity maintenance complex > component STN1
Species: Amborella trichopoda
Database: MapMan bin assignment (PLAZA 5.0)
Identifier: 13.2.5.2.1
Parent bin: Cell cycle organisation > DNA replication > telomere replication > telomere integrity maintenance complex

Genes assigned to this bin (1):
- ATR0580G091
